Cysteine biosynthesis in methanogenic archaeon ISO4-H5

Genome GCA_001560915.1 (Thermoplasmatota); 3 of 8 orthologous groups present.

- CysH, Phosphoadenylyl sulfate (PAPS) reductase (COG0175; EC 1.8.4.8): AR505_0265 (AMH93987.1, 693 aa), AR505_0884 (AMH94605.1, 432 aa), AR505_1193 (AMH94908.1, 650 aa)
  [thioredoxin]-disulfide + sulfite + adenosine 3',5'-bisphosphate + 2 H(+) = [thioredoxin]-dithiol + 3'-phosphoadenylyl sulfate
- CysE, Serine acetyltransferase (COG1045; EC 2.3.1.30): AR505_1192 (AMH94907.1, 222 aa)
  L-serine + acetyl-CoA = O-acetyl-L-serine + CoA
- CysK, Cysteine synthase (COG0031; EC 2.5.1.47): AR505_0695 (AMH94416.1, 300 aa), AR505_0800 (AMH94521.1, 308 aa)
  O-acetyl-L-serine + hydrogen sulfide = L-cysteine + acetate
Not found in this genome: CysN (COG2895), MET3 (COG2046), CysC (COG0529), CysJ (COG0369), CysI (COG0155)
